Glycolysis / Gluconeogenesis - Yarrowia lipolytica
KEGG pathway yli00010
Organism: Yarrowia lipolytica (Eukaryotes > Fungi > Ascomycetes > Dipodascomycetes)
The steps and any description are KEGG's general ones. This genome's genes are matched to them by orthology.
Class: Metabolism > Carbohydrate metabolism

Glycolysis is the process of converting glucose into pyruvate and generating small amounts of ATP (energy) and NADH (reducing power). It is a central pathway that produces important precursor metabolites: six-carbon compounds of glucose-6P and fructose-6P and three-carbon compounds of glycerone-P, glyceraldehyde-3P, glycerate-3P, phosphoenolpyruvate, and pyruvate. Acetyl-CoA, another important precursor metabolite, is produced by oxidative decarboxylation of pyruvate. When the enzyme genes of this pathway are examined in completely sequenced genomes, the reaction steps of three-carbon compounds from glycerone-P to pyruvate form a conserved core module, which is found in almost all organisms and which sometimes contains operon structures in bacterial genomes. Gluconeogenesis is a synthesis pathway of glucose from noncarbohydrate precursors. It is essentially a reversal of glycolysis with minor variations of alternative paths.

## Glycolysis (Embden-Meyerhof pathway), glucose => pyruvate (module M00001, complete in this genome)
(1) alpha-D-Glucose => alpha-D-Glucose 6-phosphate. ATP + alpha-D-Glucose <=> ADP + alpha-D-Glucose 6-phosphate (R01786, EC 2.7.1.1). Catalysed by hexokinase: YALI0E20207g, YALI0B22308g, YALI0E15488g.
(2) alpha-D-Glucose 6-phosphate <=> D-Fructose 6-phosphate (R13199, EC 5.3.1.9). Catalysed by glucose-6-phosphate isomerase: YALI0F07711g.
(3) D-Fructose 6-phosphate => D-Fructose 1,6-bisphosphate. ATP + D-Fructose 6-phosphate <=> ADP + D-Fructose 1,6-bisphosphate (R00756, EC 2.7.1.11). Catalysed by 6-phosphofructokinase 1: YALI0D16357g.
(4) D-Fructose 1,6-bisphosphate <=> Glycerone phosphate + D-Glyceraldehyde 3-phosphate (R01068, EC 4.1.2.13). Catalysed by fructose-bisphosphate aldolase, class II: YALI0E26004g.
(5) Glycerone phosphate <=> D-Glyceraldehyde 3-phosphate. D-Glyceraldehyde 3-phosphate <=> Glycerone phosphate (R01015, EC 5.3.1.1). Catalysed by triosephosphate isomerase (TIM): YALI0F05214g.
(6) D-Glyceraldehyde 3-phosphate <=> 3-Phospho-D-glyceroyl phosphate. D-Glyceraldehyde 3-phosphate + Orthophosphate + NAD+ <=> 3-Phospho-D-glyceroyl phosphate + NADH + H+ (R01061, EC 1.2.1.12). Catalysed by glyceraldehyde 3-phosphate dehydrogenase (phosphorylating): YALI0C06369g.
(7) 3-Phospho-D-glyceroyl phosphate <=> 3-Phospho-D-glycerate. ATP + 3-Phospho-D-glycerate <=> ADP + 3-Phospho-D-glyceroyl phosphate (R01512, EC 2.7.2.3). Catalysed by phosphoglycerate kinase: YALI0D12400g.
(8) 3-Phospho-D-glycerate <=> 2-Phospho-D-glycerate. 2-Phospho-D-glycerate <=> 3-Phospho-D-glycerate (R01518, EC 5.4.2.11). Catalysed by 2,3-bisphosphoglycerate-dependent phosphoglycerate mutase: YALI0B02728g.
(9) 2-Phospho-D-glycerate <=> Phosphoenolpyruvate. 2-Phospho-D-glycerate <=> Phosphoenolpyruvate + H2O (R00658, EC 4.2.1.11). Catalysed by enolase 1/2/3: YALI0F16819g.
(10) Phosphoenolpyruvate => Pyruvate. ATP + Pyruvate <=> ADP + Phosphoenolpyruvate (R00200, EC 2.7.1.40). Catalysed by pyruvate kinase: YALI0F09185g.

## Gluconeogenesis, oxaloacetate => fructose-6P (module M00003, complete in this genome)
(1) Oxaloacetate => Phosphoenolpyruvate. ATP + Oxaloacetate <=> ADP + Phosphoenolpyruvate + CO2 (R00341, EC 4.1.1.49). Catalysed by phosphoenolpyruvate carboxykinase (ATP): YALI0C16995g.
(2) Phosphoenolpyruvate <=> 2-Phospho-D-glycerate. Reaction R00658 (YALI0F16819g), as in step 9 of module M00001.
(3) 2-Phospho-D-glycerate <=> 3-Phospho-D-glycerate. Reaction R01518 (YALI0B02728g), as in step 8 of module M00001.
(4) 3-Phospho-D-glycerate <=> 3-Phospho-D-glyceroyl phosphate. Reaction R01512 (YALI0D12400g), as in step 7 of module M00001.
(5) 3-Phospho-D-glyceroyl phosphate <=> D-Glyceraldehyde 3-phosphate. Reaction R01061 (YALI0C06369g), as in step 6 of module M00001.
(6) D-Glyceraldehyde 3-phosphate <=> Glycerone phosphate. Reaction R01015 (YALI0F05214g), as in step 5 of module M00001.
(7) Glycerone phosphate + D-Glyceraldehyde 3-phosphate <=> D-Fructose 1,6-bisphosphate. Reaction R01068 (YALI0E26004g), as in step 4 of module M00001.
(8) D-Fructose 1,6-bisphosphate => D-Fructose 6-phosphate. D-Fructose 1,6-bisphosphate + H2O <=> D-Fructose 6-phosphate + Orthophosphate (R00762, EC 3.1.3.11). Catalysed by fructose-1,6-bisphosphatase I: YALI0A15972g.

## Pyruvate oxidation, pyruvate => acetyl-CoA (module M00307, complete in this genome)
(1) Pyruvate + Thiamin diphosphate => 2-(alpha-Hydroxyethyl)thiamine diphosphate. Pyruvate + Thiamin diphosphate <=> 2-(alpha-Hydroxyethyl)thiamine diphosphate + CO2 (R00014, EC 1.2.4.1, 4.1.1.1). Catalysed by pyruvate dehydrogenase E1 component subunit alpha: YALI0F20702g; pyruvate dehydrogenase E1 component subunit beta: YALI0E27005g; pyruvate decarboxylase: YALI0D10131g, YALI0D06930g.
(2) 2-(alpha-Hydroxyethyl)thiamine diphosphate + Enzyme N6-(lipoyl)lysine <=> [Dihydrolipoyllysine-residue acetyltransferase] S-acetyldihydrolipoyllysine + Thiamin diphosphate (R03270, EC 1.2.4.1). Catalysed by pyruvate dehydrogenase E1 component subunit alpha: YALI0F20702g; pyruvate dehydrogenase E1 component subunit beta: YALI0E27005g.
(3) [Dihydrolipoyllysine-residue acetyltransferase] S-acetyldihydrolipoyllysine <=> Acetyl-CoA + Enzyme N6-(dihydrolipoyl)lysine. Acetyl-CoA + Enzyme N6-(dihydrolipoyl)lysine <=> CoA + [Dihydrolipoyllysine-residue acetyltransferase] S-acetyldihydrolipoyllysine (R02569, EC 2.3.1.12). Catalysed by pyruvate dehydrogenase E2 component (dihydrolipoyllysine-residue acetyltransferase): YALI0D23683g.
Alternative to steps 1-3: Pyruvate => Acetyl-CoA. Pyruvate + CoA + NAD+ <=> Acetyl-CoA + CO2 + NADH + H+ (R00209, EC 1.2.1.104). Catalysed by pyruvate dehydrogenase E1 component subunit alpha: YALI0F20702g; pyruvate dehydrogenase E1 component subunit beta: YALI0E27005g; dihydrolipoyl dehydrogenase: YALI0D20768g; pyruvate dehydrogenase E2 component (dihydrolipoyllysine-residue acetyltransferase): YALI0D23683g.
(4) Enzyme N6-(dihydrolipoyl)lysine <=> Enzyme N6-(lipoyl)lysine. Enzyme N6-(dihydrolipoyl)lysine + NAD+ <=> Enzyme N6-(lipoyl)lysine + NADH + H+ (R07618, EC 1.8.1.4). Catalysed by dihydrolipoyl dehydrogenase: YALI0D20768g.

## Further reactions
alpha-D-Glucose <=> beta-D-Glucose (R01602, EC 5.1.3.3). Catalysed by aldose 1-epimerase: YALI0C09570g.
beta-D-Glucose => beta-D-Glucose 6-phosphate. ATP + beta-D-Glucose <=> ADP + beta-D-Glucose 6-phosphate (R01600, EC 2.7.1.1). Catalysed by hexokinase: YALI0E20207g, YALI0B22308g, YALI0E15488g.
alpha-D-Glucose 6-phosphate <=> beta-D-Glucose 6-phosphate (R02739, EC 5.1.3.15, 5.3.1.9). Catalysed by glucose-6-phosphate 1-epimerase: YALI0D07084g; glucose-6-phosphate isomerase: YALI0F07711g.
alpha-D-Glucose 6-phosphate <=> beta-D-Fructose 6-phosphate (R02740, EC 5.3.1.9). Catalysed by glucose-6-phosphate isomerase: YALI0F07711g.
Acetate => Acetyl-CoA. ATP + Acetate + CoA <=> AMP + Diphosphate + Acetyl-CoA (R00235, EC 6.2.1.1). Catalysed by acetyl-CoA synthetase: YALI0F05962g.
2-(alpha-Hydroxyethyl)thiamine diphosphate => Acetaldehyde. Acetaldehyde + Thiamin diphosphate <=> 2-(alpha-Hydroxyethyl)thiamine diphosphate (R00755, EC 4.1.1.1). Catalysed by pyruvate decarboxylase: YALI0D10131g, YALI0D06930g.
Acetaldehyde <=> Acetate. Acetaldehyde + NAD+ + H2O <=> Acetate + NADH + H+ (R00710, EC 1.2.1.3). Catalysed by aldehyde dehydrogenase (NAD+): YALI0B01298g, YALI0E00264g, YALI0F23793g, YALI0C03025g, YALI0F04444g, YALI0A17875g, YALI0D07942g.
Ethanol <=> Acetaldehyde. Ethanol + NAD+ <=> Acetaldehyde + NADH + H+ (R00754, EC 1.1.1.1). Catalysed by S-(hydroxymethyl)glutathione dehydrogenase / alcohol dehydrogenase: YALI0F09603g; alcohol dehydrogenase, propanol-preferring: YALI0A15147g, YALI0D25630g, YALI0E17787g, YALI0A16379g, YALI0E07766g.
D-Glucose 1-phosphate <=> alpha-D-Glucose 6-phosphate (R00959, EC 5.4.2.2). Catalysed by phosphoglucomutase: YALI0E02244g, YALI0E02090g.

## Modules complete in this genome
Glycolysis, core module involving three-carbon compounds (M00002)
Gluconeogenesis, oxaloacetate => fructose-6P (M00003)
Glycolysis (Embden-Meyerhof pathway), glucose => pyruvate (M00001)
Pyruvate oxidation, pyruvate => acetyl-CoA (M00307)
